Glycolysis in Candidatus Formimonas warabiya DCMF

Genome GCF_002777255.1 (Clostridia); 13 of 18 orthologous groups present.

- Hxk, Hexokinase (COG5026; EC 2.7.1.1): DCMF_RS06000 (WP_214659133.1, 435 aa)
  a D-hexose + ATP = a D-hexose 6-phosphate + ADP + H(+)
- Pgi, Glucose-6-phosphate isomerase (COG0166; EC 5.3.1.9): DCMF_RS15030 (WP_148135173.1, 357 aa)
  alpha-D-glucose 6-phosphate = beta-D-fructose 6-phosphate
- PfkA, 6-phosphofructokinase, ATP- or PPi-dependent (COG0205; EC 2.7.1.11;EC 2.7.1.90): DCMF_RS01820 (WP_148132850.1, 319 aa), DCMF_RS16940 (WP_148135502.1, 364 aa)
  beta-D-fructose 6-phosphate + ATP = beta-D-fructose 1,6-bisphosphate + ADP + H(+); beta-D-fructose 6-phosphate + diphosphate = beta-D-fructose 1,6-bisphosphate + phosphate + H(+)
- RbsK, 6-phosphofructokinase, ribokinase family (COG0524; EC 2.7.1.11): DCMF_RS26235 (WP_148137175.1, 312 aa)
  beta-D-fructose 6-phosphate + ATP = beta-D-fructose 1,6-bisphosphate + ADP + H(+)
- Fba, Fructose bisphosphate aldolase, class II (COG0191; EC 4.1.2.13): DCMF_RS15555 (WP_148135267.1, 284 aa)
  beta-D-fructose 1,6-bisphosphate = D-glyceraldehyde 3-phosphate + dihydroxyacetone phosphate
- FbaB, Fructose bisphosphate aldolase, class IA (COG1830; EC 4.1.2.13): DCMF_RS14905 (WP_148135149.1, 252 aa)
  beta-D-fructose 1,6-bisphosphate = D-glyceraldehyde 3-phosphate + dihydroxyacetone phosphate
- TpiA, Triosephosphate isomerase (COG0149; EC 5.3.1.1): DCMF_RS14615 (WP_148135096.1, 248 aa)
  D-glyceraldehyde 3-phosphate = dihydroxyacetone phosphate
- GapA, Glyceraldehyde-3-phosphate dehydrogenase (COG0057; EC 1.2.1.12): DCMF_RS14625 (WP_148137917.1, 334 aa)
  D-glyceraldehyde 3-phosphate + phosphate + NAD(+) = (2R)-3-phospho-glyceroyl phosphate + NADH + H(+)
- Pgk, 3-phosphoglycerate kinase (COG0126; EC 2.7.2.3): DCMF_RS14620 (WP_148135097.1, 394 aa)
  (2R)-3-phosphoglycerate + ATP = (2R)-3-phospho-glyceroyl phosphate + ADP
- GpmI, Phosphoglycerate mutase, BPG-independent (COG0696; EC 5.4.2.12): DCMF_RS14610 (WP_148135095.1, 515 aa)
  (2R)-2-phosphoglycerate = (2R)-3-phosphoglycerate
- ApgM, Phosphoglycerate mutase, BPG-independent, archaeal type (COG3635; EC 5.4.2.12): DCMF_RS02805 (WP_148133026.1, 403 aa)
  (2R)-2-phosphoglycerate = (2R)-3-phosphoglycerate
- Eno, Enolase (COG0148; EC 4.2.1.11): DCMF_RS11105 (WP_148134494.1, 425 aa), DCMF_RS14605 (WP_148135094.1, 428 aa)
  (2R)-2-phosphoglycerate = phosphoenolpyruvate + H2O
- PykF, Pyruvate kinase (COG0469; EC 2.7.1.40): DCMF_RS00495 (WP_148132616.1, 446 aa), DCMF_RS01825 (WP_148132851.1, 581 aa)
  pyruvate + ATP = phosphoenolpyruvate + ADP + H(+)
Not found in this genome: Glk (COG0837), OxdD (COG2140), Pfk2 (COG4809), Fba1 (COG3588), GpmA (COG0588)
